Arsenic uptake and detoxification

Organism: Gossypium raimondii
Source: Plant Reactome R-GRA-9618218; GO: arsenate ion transmembrane transport (GO:1901684)

Inferred computationally, by protein orthology, from the curated rice pathway; names of forms and residue numbers follow that pathway's proteins.

Parent pathway: Response to heavy metals

Steps (the source gives no order):

Step 1: Arsenite import by aquaporins
Reaction: arsenite(3-) [extracellular region] → arsenite(3-) [cytosol]
Catalysed by: Aquaporins [plasma membrane], arsenite transmembrane transporter activity
Where:
  Aquaporins = any of Homologues of NIP1;1, LOC105802467, LOC105791267, Homologues of PIP2;4, Homologues of PIP2;7
  Homologues of NIP1;1 = any of LOC105778263, LOC105772327, LOC105771552
  Homologues of PIP2;4 = any of LOC105792390, LOC105788941, LOC105768096, LOC105799787, LOC105789940, LOC105787116, LOC105769196, LOC105786423
  Homologues of PIP2;7 = any of LOC105801517, LOC105777869

Step 2: Arsenite import by NRAMP1
Reaction: arsenite(3-) [extracellular region] → arsenite(3-) [cytosol]
Catalysed by: Homologues of NRAMP1 [plasma membrane], arsenite transmembrane transporter activity
Where:
  Homologues of NRAMP1 = any of LOC105765839, B456_010G217700, LOC105771580, B456_013G042900, B456_010G217500

Step 3: Conversion of As(V) to As(III)
Reaction: arsenate + GSH → GSSG + arsenite(3-)
Location: cytosol
Catalysed by: LOC105802176, arsenate reductase (glutaredoxin) activity (EC 1.20.4.1)
Where:
  arsenate = arsenic acid
  GSH = glutathionate(1-)
  GSSG = glutathione disulfide(2-)

Step 4: DMAA import
Reaction: DMAA [extracellular region] → DMAA [cytosol]
Catalysed by: LOC105802467 [plasma membrane], obsolete inorganic molecular entity transmembrane transporter activity
Where:
  DMAA = dimethylarsinic acid

Step 5: MMAA import
Reaction: MMAA [extracellular region] → MMAA [cytosol]
Where:
  MMAA = methylarsonic acid

Step 6: Sequesteration of As(III)
Reaction: As(III)-PC [cytosol] → As(III)-PC [plant-type vacuole]
Catalysed by: Homologues of ABCC1 [plant-type vacuole membrane], ATPase-coupled arsenite transmembrane transporter activity (EC 7.3.2.7)
Where:
  As(III)-PC = complex of GSH, arsenite(3-)
  Homologues of ABCC1 = any of B456_008G047300, LOC105763049, LOC105763051, B456_008G058200, LOC105763048

Genes (26): B456_008G047300, B456_008G058200, B456_010G217500, B456_010G217700, B456_013G042900, LOC105763048, LOC105763049, LOC105763051, LOC105765839, LOC105768096, LOC105769196, LOC105771552, LOC105771580, LOC105772327, LOC105777869, LOC105778263, LOC105786423, LOC105787116, LOC105788941, LOC105789940, LOC105791267, LOC105792390, LOC105799787, LOC105801517, LOC105802176, LOC105802467